Root elongation

Organism: Juglans regia
Source: Plant Reactome R-JRE-9675508

Inferred computationally, by protein orthology, from the curated rice pathway; names of forms and residue numbers follow that pathway's proteins.

Parent pathway: Root structure development

Steps (the source gives no order):

(1) Expression of ARF1
Outputs: Homologues of ARF1
Compartment: nucleoplasm
Where:
  Homologues of ARF1 = any of Jr02_15960, LOC108989278, LOC108993784, Jr02_15940, Jr02_15950

(2) Expression of MKK4
Outputs: Homologues of MKK4
Compartment: nucleoplasm
Where:
  Homologues of MKK4 = any of LOC108983062, LOC109004997

(3) Expression of MKK5
Outputs: Homologues of MKK5
Compartment: mitochondrial matrix
Where:
  Homologues of MKK5 = any of LOC108983062, LOC109004997

(4) Expression of MPK3
Outputs: Homologues of MPK3
Compartment: nucleoplasm
Where:
  Homologues of MPK3 = any of LOC109022081, LOC108989647

(5) Expression of MPK6
Outputs: Homologues of MPK6
Compartment: nucleoplasm
Activated by: IAA
Where:
  Homologues of MPK6 = any of LOC109005059, LOC108984609
  IAA = indole-3-acetic acid

Genes (11): Jr02_15940, Jr02_15950, Jr02_15960, LOC108983062, LOC108984609, LOC108989278, LOC108989647, LOC108993784, LOC109004997, LOC109005059, LOC109022081